Gut microbiome atlas model msp_1219: Valine, leucine and isoleucine degradation
Organism: Veillonella rogosae (metagenomic species pangenome msp_1219)
5 reactions.
The model file names no subsystems; reactions are grouped by the subsystem or pathway that their identifiers have in BiGG, VMH, KEGG or MetaCyc, so a group may be only a fragment of its pathway.

1. (R)-2-Methyl-3-oxopropanoyl-CoA CoA-carbonylmutase (rxn00602), EC 5.4.99.2
   L-methylmalonyl-CoA <-> Succinyl-CoA  (cytosol)

2. L-Leucine:2-oxoglutarate aminotransferase (rxn00806), EC 2.6.1.42, 2.6.1.6, 2.6.1.67
   2-Oxoglutarate + L-Leucine <-> L-Glutamate + 4MOP  (cytosol)

3. L-Valine:2-oxoglutarate aminotransferase (rxn00903), EC 2.6.1.42, 2.6.1.6
   2-Oxoglutarate + L-Valine <-> L-Glutamate + 3-Methyl-2-oxobutanoate  (cytosol)

4. L-Isoleucine:2-oxoglutarate aminotransferase (rxn01575), EC 2.6.1.42
   2-Oxoglutarate + L-Isoleucine <-> L-Glutamate + 3MOP  (cytosol)

5. Propanoyl-CoA:carbon-dioxide ligase (ADP-forming) (rxn01355), EC 6.4.1.3
   ATP + Propionyl-CoA + H2CO3 -> ADP + Phosphate + H+ + D-methylmalonyl-CoA  (cytosol)